L-homocysteine biosynthesis in Brevibacterium linens

Class: Amino-acid biosynthesis. Proteins placed by automatic annotation (unreviewed entries).

Sub-pathway: L-homocysteine from S-adenosyl-L-homocysteine
Step 1 of 1: adenosylhomocysteinase (EC 3.13.2.1). Genes: ahcY (AE0388_0104, A0A0B9ALJ3)
  S-adenosyl-L-homocysteine + H2O = L-homocysteine + adenosine [RHEA:21708]
